Fatty acid and lipid metabolism

Organism: Cynara cardunculus var. scolymus
Source: Plant Reactome R-CCD-3906998; GO: lipid metabolic process (GO:0006629)

Inferred computationally, by protein orthology, from the curated rice pathway; names of forms and residue numbers follow that pathway's proteins.

Part of: Metabolism and regulation
Sub-pathways:
- Choline biosynthesis I (followed by: Choline biosynthesis III)
- Choline biosynthesis III
- Acyl-CoA synthetase pathway
- Cholesterol biosynthesis I
- Cholesterol biosynthesis II (via 24,25-dihydrolanosterol)
- Cholesterol biosynthesis III (via desmosterol)
- Glycolipid desaturation
- Lipid-A-precursor biosynthesis
- Cardiolipin biosynthesis
- Phospholipid biosynthesis I
- Sphingolipid metabolism

Genes (sub-pathways included) (90): Ccrd_000142, Ccrd_000366, Ccrd_000988, Ccrd_001012, Ccrd_001280, Ccrd_001597, Ccrd_001679, Ccrd_002482, Ccrd_002830, Ccrd_002831, Ccrd_002832, Ccrd_002833, Ccrd_002834, Ccrd_002989, Ccrd_003126, Ccrd_003208, Ccrd_003281, Ccrd_004167, Ccrd_004498, Ccrd_004704, Ccrd_004923, Ccrd_005005, Ccrd_005128, Ccrd_005700, Ccrd_007140, Ccrd_007557, Ccrd_007558, Ccrd_007560, Ccrd_008170, Ccrd_008226, Ccrd_009447, Ccrd_009529, Ccrd_009530, Ccrd_009531, Ccrd_009538, Ccrd_009539, Ccrd_009540, Ccrd_009686, Ccrd_010251, Ccrd_010631, Ccrd_010992, Ccrd_011325, Ccrd_011657, Ccrd_011854, Ccrd_012184, Ccrd_012203, Ccrd_012625, Ccrd_012871, Ccrd_013183, Ccrd_013794, Ccrd_014047, Ccrd_014207, Ccrd_014266, Ccrd_014399, Ccrd_015063, Ccrd_015626, Ccrd_015890, Ccrd_016275, Ccrd_016367, Ccrd_016428, Ccrd_016469, Ccrd_016694, Ccrd_016828, Ccrd_017256, Ccrd_017320, Ccrd_017537, Ccrd_017658, Ccrd_018027, Ccrd_018068, Ccrd_018182, Ccrd_019660, Ccrd_019909, Ccrd_020012, Ccrd_020651, Ccrd_020762, Ccrd_020781, Ccrd_020893, Ccrd_021846, Ccrd_022175, Ccrd_022755, Ccrd_023399, Ccrd_023668, Ccrd_023751, Ccrd_024382, Ccrd_025261, Ccrd_025360, Ccrd_025864, Ccrd_025990, Ccrd_026161, Ccrd_026336